Organism: Fusarium zealandicum. Proteins placed by automatic annotation (unreviewed entries).

Sub-pathway: phenylpyruvate from prephenate
Step 1 of 1: prephenate dehydratase (EC 4.2.1.51). Genes: FZEAL_8233 (A0A8H4UF69)
  prephenate + H(+) = 3-phenylpyruvate + CO2 + H2O [RHEA:21648]

Pathway: L-phenylalanine biosynthesis (amino-acid biosynthesis) in Fusarium zealandicum.
